Lipopolysaccharide biosynthesis in Rariglobus hedericola

Class: Bacterial outer membrane biogenesis. Proteins placed by automatic annotation (unreviewed entries).

Member: 3-deoxy-8-phosphooctulonate synthase (EC 2.5.1.55). Genes: kdsA (FPL22_07810, A0A556QRB7)
  D-arabinose 5-phosphate + phosphoenolpyruvate + H2O = 3-deoxy-alpha-D-manno-2-octulosonate-8-phosphate + phosphate [RHEA:14053]
